Organism: Petunia axillaris
Source: MapMan bin assignment (PLAZA 5.0)

Glycosylase (1):
Peaxi162Scf00553g00627

Apurinic/apyrimidinic (AP) endonuclease activities (3):
Peaxi162Scf00050g00215, Peaxi162Scf00089g00837, Peaxi162Scf00130g01016

Bifunctional glycosylase-lyase and endonuclease (2):
Peaxi162Scf00058g01717, Peaxi162Scf00375g00513

Oxoguanine glycosylase (1):
Peaxi162Scf00310g00513

Glycosylase (1):
Peaxi162Scf00249g01221

Ligase (3):
Peaxi162Scf00420g00341, Peaxi162Scf01492g00010, Peaxi162Scf00420g00330

Phosphatase (1):
Peaxi162Scf00111g01457

Protein (1):
Peaxi162Scf00207g00834

Flap structure-specific endonuclease (1):
Peaxi162Scf00194g00323

Uracil glycosylase (1):
Peaxi162Scf00818g00118

MapMan bin: DNA damage response > base excision repair (BER)
Identifier: 14.5
Parent bin: DNA damage response
Child terms with annotated genes: DNA damage response > base excision repair (BER) > formamidopyrimidine-DNA glycosylase (FPG1) (1); DNA damage response > base excision repair (BER) > apurinic/apyrimidinic (AP) endonuclease activities (3); DNA damage response > base excision repair (BER) > bifunctional glycosylase-lyase and endonuclease (NTH) (2); DNA damage response > base excision repair (BER) > oxoguanine DNA glycosylase (OGG1) (1); DNA damage response > base excision repair (BER) > methyladenine-DNA glycosylase (MAG) (1); DNA damage response > base excision repair (BER) > DNA ligase (LIG1) (3); DNA damage response > base excision repair (BER) > DNA phosphatase (ZDP) (1); DNA damage response > base excision repair (BER) > DNA repair protein (XRCC1) (1); DNA damage response > base excision repair (BER) > flap structure-specific endonuclease (FEN1) (1); DNA damage response > base excision repair (BER) > uracil repair DNA glycosylase (UNG) (1)
